EMBL GEMs Aeromonas salmonicida subsp salmonicida A449: Methionine Metabolism
Organism: Aeromonas salmonicida subsp salmonicida A449
22 reactions and 18 genes.
The model file names no subsystems; reactions are grouped by the subsystem or pathway that their identifiers have in BiGG, VMH, KEGG or MetaCyc, so a group may be only a fragment of its pathway.

1. Homoserine O trans acetylase (HSERTA), EC 2.3.1.31
   Acetyl-CoA + L-Homoserine ⇌ Coenzyme A + O Acetyl L homoserine  (cytosol)

2. O acetylhomoserine  thiol  lyase (AHSERL2), EC 2.5.1.49
   Hydrogen sulfide + O Acetyl L homoserine → Acetate + H+ + L-Homocysteine  (cytosol)
   Genes: WP_005310919.1 or WP_005316060.1

3. Adenosylhomocysteinase (AHCi), EC 3.3.1.1
   S-Adenosyl-L-homocysteine + H2O ⇌ Adenosine + L-Homocysteine  (cytosol)
   Genes: WP_005309950.1

4. Homocysteine S-methyltransferase (HCYSMT), EC 2.1.1.10
   S-Adenosyl-L-methionine + L-Homocysteine → S-Adenosyl-L-homocysteine + H+ + L-Methionine  (cytosol)
   Genes: WP_005320139.1

5. S-adenosylhomocysteine nucleosidase (AHCYSNS), EC 3.2.2.9
   S-Adenosyl-L-homocysteine + H2O → Adenine + S-Ribosyl-L-homocysteine  (cytosol)
   Genes: WP_005310320.1 or WP_005311632.1

6. S-ribosylhomocysteine cleavage enzyme (RHCCE), EC 4.4.1.21
   S-Ribosyl-L-homocysteine → 4,5-dihydroxy-2,3-pentanedione + L-Homocysteine  (cytosol)
   Genes: luxS

7. 4,5-dihydroxy-2,3-pentanedione cyclization (spontaneous) (DHPTDCs)
   4,5-dihydroxy-2,3-pentanedione → H2O + 4-hydroxy-5-methyl-3(2H)-furanone  (cytosol)
   Genes: none (spontaneous)

8. Homocysteine Methyltransferase (HCYSMT2), EC 2.1.1.10
   L-Homocysteine + S-Methyl-L-methionine → H+ + 2 L-Methionine  (cytosol)
   Genes: WP_005320139.1

9. Methionine adenosyltransferase (METAT), EC 2.5.1.6
   ATP + H2O + L-Methionine → S-Adenosyl-L-methionine + Phosphate + Diphosphate  (cytosol)
   Genes: WP_005316943.1

10. Methionine g lyase (METGL), EC 4.4.1.11
   H2O + L-Methionine → 2-Oxobutanoate + Ammonium + Methanethiol  (cytosol)
   Genes: WP_005310919.1

11. Methionine oxidation (spontaneous) (METOX1s)
   Hydrogen peroxide + L-Methionine → H2O + L-Methionine Sulfoxide  (cytosol)
   Genes: none (spontaneous)

12. L-methionine-S-oxide reductase (METSOXR1), EC 1.8.4.14
   L-Methionine Sulfoxide + Reduced thioredoxin → H2O + L-Methionine + Oxidized thioredoxin  (cytosol)
   Genes: (WP_005310466.1 and WP_005311038.1) or (WP_005310466.1 and trxA) or (WP_005311038.1 and WP_005318522.1) or (WP_005318522.1 and trxA)

13. Methionine oxidation 2 (spontaneous) (METOX2s)
   Hydrogen peroxide + L-Methionine → H2O + L-methionine-R-sulfoxide  (cytosol)
   Genes: none (spontaneous)

14. L-methionine-R-sulfoxide reductase (METSOXR2), EC 1.8.4.14
   L-methionine-R-sulfoxide + Reduced thioredoxin → H2O + L-Methionine + Oxidized thioredoxin  (cytosol)
   Genes: (WP_005311038.1 and WP_005313238.1) or (WP_005313238.1 and trxA)

15. Methionine synthase (METS), EC 2.1.1.13
   5-Methyltetrahydrofolate + L-Homocysteine → H+ + L-Methionine + 5,6,7,8-Tetrahydrofolate  (cytosol)
   Genes: WP_005316300.1 or WP_085941465.1

16. METS (METS_1), EC 2.1.1.13
   5-Methyltetrahydrofolate + L-Homocysteine → L-Methionine + 5,6,7,8-Tetrahydrofolate  (cytosol)
   Genes: WP_005316300.1 or WP_085941465.1

17. Metb1 (METB1), EC 2.5.1.48
   L-Cysteine + O Acetyl L homoserine → Acetate + L-Cystathionine + H+  (cytosol)
   Genes: WP_005310919.1

18. Cystathionine b-lyase (CYSTL), EC 4.4.1.8
   L-Cystathionine + H2O → L-Homocysteine + Ammonium + Pyruvate  (cytosol)
   Genes: WP_005310919.1 or WP_005312730.1

19. Homoserine O-succinyltransferase (HSST), EC 2.3.1.46
   L-Homoserine + Succinyl-CoA → Coenzyme A + O-Succinyl-L-homoserine  (cytosol)
   Genes: WP_005316116.1

20. O-succinylhomoserine lyase (L-cysteine) (SHSL1), EC 2.5.1.48
   L-Cysteine + O-Succinyl-L-homoserine → L-Cystathionine + H+ + Succinate  (cytosol)
   Genes: WP_005310919.1 or WP_005315807.1

21. O-succinylhomoserine lyase (H2S) (SHSL2r), EC 2.5.1.48
   Hydrogen sulfide + O-Succinyl-L-homoserine → H+ + L-Homocysteine + Succinate  (cytosol)
   Genes: WP_005310919.1

22. O succinylhomoserine lyase  elimination   reversible (SHSL4r), EC 4.2.99.9
   H2O + O-Succinyl-L-homoserine → 2-Oxobutanoate + H+ + Ammonium + Succinate  (cytosol)
   Genes: WP_005310919.1

Genes: WP_005309950.1, WP_005310320.1, WP_005311632.1, WP_005310919.1, WP_005316060.1, WP_005312730.1, WP_005320139.1, WP_005316116.1, WP_005316943.1, WP_005316300.1, WP_085941465.1, WP_005310466.1, WP_005311038.1, trxA, WP_005318522.1, WP_005313238.1, luxS, WP_005315807.1